EMBL GEMs Moraxella oblonga NBRC 102422: PHAs Metabolism
Organism: Moraxella oblonga NBRC 102422
10 reactions and 1 gene.
The model file names no subsystems; reactions are grouped by the subsystem or pathway that their identifiers have in BiGG, VMH, KEGG or MetaCyc, so a group may be only a fragment of its pathway.

1. 3 Hydroxyacyl ACPCoA Transacylase
   (R)-3-Hydroxydecanoyl-[acyl-carrier protein] + CoA ⇌ Acyl carrier protein + (R)-Hydroxydecanoyl-CoA  (cytosol)

2. 3 Hydroxyacyl ACPCoA Transacylase
   (R)-3-Hydroxydodecanoyl-[acyl-carrier protein] + CoA ⇌ Acyl carrier protein + (R)-3-Hydroxydodecanoyl-CoA  (cytosol)

3. 3 Hydroxyacyl ACPCoA Transacylase
   (R)-3-Hydroxytetradecanoyl-[acyl-carrier protein] + CoA ⇌ Acyl carrier protein + (R)-3-hydroxytetradecanoyl-coa  (cytosol)

4. 3 Hydroxyacyl ACPCoA Transacylase
   (R)-3-Hydroxyhexanoyl-[acyl-carrier protein] + CoA ⇌ Acyl carrier protein + (R)-Hydroxyhexanoyl-CoA  (cytosol)

5. 3 Hydroxyacyl ACPCoA Transacylase
   (R)-3-Hydroxyoctanoyl-[acyl-carrier protein] + CoA ⇌ Acyl carrier protein + (R)-Hydroxyoctanoyl-CoA  (cytosol)

6. 3R  3 Hydroxyacyl CoANADP oxidoreductase, EC 1.1.1.36
   3-Oxooctanoyl-CoA + H+ + NADPH ⇌ NADP+ + (R)-Hydroxyoctanoyl-CoA  (cytosol)
   Genes: WP_066804849.1

7. 3R  3 Hydroxyacyl CoANADP oxidoreductase, EC 1.1.1.36
   3-Oxohexanoyl-CoA + H+ + NADPH ⇌ NADP+ + (R)-Hydroxyhexanoyl-CoA  (cytosol)
   Genes: WP_066804849.1

8. 3R  3 Hydroxyacyl CoANADP oxidoreductase, EC 1.1.1.36
   3-Oxotetradecanoyl-CoA + H+ + NADPH ⇌ NADP+ + (R)-3-hydroxytetradecanoyl-coa  (cytosol)
   Genes: WP_066804849.1

9. R  Hydroxyacyl CoANADP oxidoreductase
   3-Oxododecanoyl-CoA + H+ + NADPH ⇌ NADP+ + (R)-3-Hydroxydodecanoyl-CoA  (cytosol)
   Genes: WP_066804849.1

10. 3R  3 Hydroxyacyl CoANADP oxidoreductase, EC 1.1.1.36
   3-Oxodecanoyl-CoA + H+ + NADPH ⇌ NADP+ + (R)-Hydroxydecanoyl-CoA  (cytosol)
   Genes: WP_066804849.1